Pentose phosphate pathway - Segatella bryantii
KEGG pathway pby00030
Organism: Segatella bryantii (Prokaryotes > Bacteria > Bacteroidota > Segatella)
Projected from a reference pathway through KEGG orthologs, so not all of it need apply to this organism.
Only part of this genome's gene assignments is listed here.
Class: Metabolism > Carbohydrate metabolism

## Pentose phosphate pathway (Pentose phosphate cycle) (module M00004, partly present)
1. beta-D-Glucose 6-phosphate => D-Glucono-1,5-lactone 6-phosphate. Reaction R02736 or R10907.
2. D-Glucono-1,5-lactone 6-phosphate => 6-Phospho-D-gluconate. Reaction R02035.
3. 6-Phospho-D-gluconate => D-Ribulose 5-phosphate. Reaction R01528 or R10221.
4. D-Ribulose 5-phosphate <=> D-Xylulose 5-phosphate (R01529, EC 5.1.3.1). Catalysed by ribulose-phosphate 3-epimerase: rpe (L6471_06185).
5. From the product of step 3: D-Ribulose 5-phosphate <=> D-Ribose 5-phosphate. D-Ribose 5-phosphate <=> D-Ribulose 5-phosphate (R01056, EC 5.3.1.6). Catalysed by ribose 5-phosphate isomerase B: rpiB (L6471_10090).
6. D-Ribose 5-phosphate + D-Xylulose 5-phosphate <=> Sedoheptulose 7-phosphate + D-Glyceraldehyde 3-phosphate. Sedoheptulose 7-phosphate + D-Glyceraldehyde 3-phosphate <=> D-Ribose 5-phosphate + D-Xylulose 5-phosphate (R01641, EC 2.2.1.1). Catalysed by transketolase: L6471_01420, L6471_01425, L6471_10085.
7. Sedoheptulose 7-phosphate + D-Glyceraldehyde 3-phosphate <=> D-Erythrose 4-phosphate + D-Fructose 6-phosphate. Reaction R08575.
8. D-Erythrose 4-phosphate + D-Xylulose 5-phosphate <=> D-Fructose 6-phosphate + D-Glyceraldehyde 3-phosphate. D-Fructose 6-phosphate + D-Glyceraldehyde 3-phosphate <=> D-Erythrose 4-phosphate + D-Xylulose 5-phosphate (R01067, EC 2.2.1.1). Catalysed by transketolase: L6471_01420, L6471_01425, L6471_10085.
9. D-Fructose 6-phosphate <=> alpha-D-Glucose 6-phosphate. alpha-D-Glucose 6-phosphate <=> D-Fructose 6-phosphate (R13199, EC 5.3.1.9). Catalysed by glucose-6-phosphate isomerase: L6471_11190.
10. alpha-D-Glucose 6-phosphate <=> beta-D-Glucose 6-phosphate (R02739, EC 5.3.1.9). Catalysed by glucose-6-phosphate isomerase: L6471_11190.

## Formaldehyde assimilation, ribulose monophosphate pathway (module M00345, partly present)
1. D-Ribulose 5-phosphate + Formaldehyde <=> D-arabino-Hex-3-ulose 6-phosphate. Reaction R05338.
2. D-arabino-Hex-3-ulose 6-phosphate <=> D-Fructose 6-phosphate. Reaction R05339.
3. D-Fructose 6-phosphate => D-Fructose 1,6-bisphosphate. ATP + D-Fructose 6-phosphate <=> ADP + D-Fructose 1,6-bisphosphate (R00756, EC 2.7.1.11). Catalysed by 6-phosphofructokinase 1: pfkA (L6471_07075).
4. D-Fructose 1,6-bisphosphate <=> D-Glyceraldehyde 3-phosphate. D-Fructose 1,6-bisphosphate <=> Glycerone phosphate + D-Glyceraldehyde 3-phosphate (R01068, EC 4.1.2.13). Catalysed by fructose-bisphosphate aldolase, class II: L6471_12850.

## Further reactions
- 2-Dehydro-3-deoxy-6-phospho-D-gluconate <=> D-Glyceraldehyde 3-phosphate + Pyruvate (R05605, EC 4.1.2.14). Catalysed by 2-dehydro-3-deoxyphosphogluconate aldolase / (4S)-4-hydroxy-2-oxoglutarate aldolase: L6471_08475.
- D-Ribose 5-phosphate <=> 5-Phospho-alpha-D-ribose 1-diphosphate. ATP + D-Ribose 5-phosphate <=> AMP + 5-Phospho-alpha-D-ribose 1-diphosphate (R01049, EC 2.7.6.1). Catalysed by ribose-phosphate pyrophosphokinase: L6471_06940.
- 2-Dehydro-3-deoxy-D-gluconate => 2-Dehydro-3-deoxy-6-phospho-D-gluconate. ATP + 2-Dehydro-3-deoxy-D-gluconate <=> ADP + 2-Dehydro-3-deoxy-6-phospho-D-gluconate (R01541, EC 2.7.1.45). Catalysed by 2-dehydro-3-deoxygluconokinase: L6471_08470, L6471_13335.
- D-Fructose 1,6-bisphosphate => D-Fructose 6-phosphate. D-Fructose 1,6-bisphosphate + H2O <=> D-Fructose 6-phosphate + Orthophosphate (R00762, EC 3.1.3.11). Catalysed by fructose-1,6-bisphosphatase III: L6471_07130.
- alpha-D-Glucose 6-phosphate <=> beta-D-Fructose 6-phosphate (R02740, EC 5.3.1.9). Catalysed by glucose-6-phosphate isomerase: L6471_11190.
- alpha-D-Ribose 1-phosphate <=> D-Ribose 5-phosphate (R01057, EC 5.4.2.2). Catalysed by phosphoglucomutase: L6471_03960, L6471_07445.
- 2-Deoxy-D-ribose 5-phosphate <=> D-Glyceraldehyde 3-phosphate. 2-Deoxy-D-ribose 5-phosphate <=> D-Glyceraldehyde 3-phosphate + Acetaldehyde (R01066, EC 4.1.2.4). Catalysed by deoxyribose-phosphate aldolase: deoC (L6471_14070).

## Modules complete in this genome
- PRPP biosynthesis, ribose-5P => PRPP (M00005)
- Galacturonate degradation, bacteria, galacturonate => pyruvate + glyceraldehyde-3P (M00631)
